Starch and sucrose metabolism in Agrobacterium vitis S4
Subsystem of EMBL GEMs Agrobacterium vitis S4, a genome-scale metabolic model of Agrobacterium vitis S4. It holds 3 reactions and 4 genes.
The model file names no subsystems; reactions are grouped by the subsystem or pathway that their identifiers have in BiGG, VMH, KEGG or MetaCyc, so a group may be only a fragment of its pathway.

1. Beta-glucosidase (BGLA), EC 3.2.1.74
   H2O + Cellobiose → 2 D-Glucose  (cytosol)
   Genes: WP_012654470.1 or WP_012654586.1

2. Alpha glucosidase (MALT), EC 3.2.1.20
   H2O + Maltose → 2 D-Glucose  (cytosol)
   Genes: WP_015914984.1 or WP_015916782.1

3. Maltose phosphorylase (MPL), EC 2.4.1.8
   Maltose + Phosphate → D-Glucose + Beta D Glucose 1 phosphate  (cytosol)

Genes: WP_012654470.1, WP_012654586.1, WP_015914984.1, WP_015916782.1